MapMan bin: Protein homeostasis > ubiquitin-proteasome system > ubiquitin-fold protein conjugation > ubiquitin conjugation (ubiquitylation) > ubiquitin-ligase E3 activities > RING-domain E3 ligase activities > E3 ubiquitin ligase (DA2)
Species: Carpinus fangiana
Database: MapMan bin assignment (PLAZA 5.0)
Identifier: 19.2.2.1.4.3.6
Parent bin: Protein homeostasis > ubiquitin-proteasome system > ubiquitin-fold protein conjugation > ubiquitin conjugation (ubiquitylation) > ubiquitin-ligase E3 activities > RING-domain E3 ligase activities

Genes assigned to this bin (2):
- Cfa019454
- Cfa026664
